Acetyl-CoA biosynthesis in Stieleria bergensis

Class: Metabolic intermediate biosynthesis. Proteins placed by automatic annotation (unreviewed entries).

Sub-pathway: acetyl-CoA from acetate
Step 1 of 2: acetate kinase (EC 2.7.2.1). Genes: ackA_1 (SV7mr_30180, A0A517SWI2), ackA_2 (SV7mr_42420, A0A517T051)
  acetate + ATP = acetyl phosphate + ADP [RHEA:11352]
